A KEGG organism pathway
Organism: Haliotis rubra (blacklip abalone) (Eukaryotes > Animals > other Protostomes > Mollusks)
Genes are placed on KEGG's reference pathway by orthology. The organism may not use every step.

Reactions:
* Morphine (BAN) => Morphine-3-glucuronide. Morphine + UDP-glucuronate <=> Morphine-3-glucuronide + UDP (R08262, EC 2.4.1.17). Catalysed by glucuronosyltransferase: 124254159, 124254160, 124254161, 124254162, 124254167, 124254171, 124254182, 124254190, 124266450, 124266844, 124292152, 124272475, 124272887.
* Morphine (BAN) => Morphine-6-glucuronide. Morphine + UDP-glucuronate <=> Morphine-6-glucuronide + UDP (R08263, EC 2.4.1.17). Catalysed by glucuronosyltransferase: 124254159, 124254160, 124254161, 124254162, 124254167, 124254171, 124254182, 124254190, 124266450, 124266844, 124292152, 124272475, 124272887.
* Codeine (USP) => Codeine-6-glucuronide. UDP-glucuronate + Codeine <=> UDP + Codeine-6-glucuronide (R08261, EC 2.4.1.17). Catalysed by glucuronosyltransferase: 124254159, 124254160, 124254161, 124254162, 124254167, 124254171, 124254182, 124254190, 124266450, 124266844, 124292152, 124272475, 124272887.
* Tamoxifen (INN) => Tamoxifen N-oxide. Tamoxifen + Oxygen + NADPH + H+ <=> Tamoxifen N-oxide + NADP+ + H2O (R08266, EC 1.14.13.8). Catalysed by dimethylaniline monooxygenase (N-oxide forming) / hypotaurine monooxygenase: 124287062, 124287144, 124287199, 124287293, 124287294, 124277305, 124291503, 124282343, 124282344, 124271063, 124271065, 124271066, 124271067, 124271068, 124259991, 124285181, 124285196.
* Aldophosphamide => 4-Glutathionyl cyclophosphamide. Aldophosphamide + Glutathione <=> 4-Glutathionyl cyclophosphamide + H2O (R08280, EC 2.5.1.18). Catalysed by glutathione S-transferase: 124263507, 124264317, 124276994, 124287805, 124287806, 124287809, 124287817, 124287819, 124287820, 124287825, 124287834, 124287982, 124287983, 124252851, 124252855, 124252863, 124252864, 124288180, 124288181, 124289336, 124289472, 124289483, 124266410, 124280579, 124280580, 124280581, 124280615, 124256376, 124256378, 124256385, 124256387, 124281058, 124281080, 124281081, 124281082, 124281091, 124292246, 124258933, 124258934, 124258937, 124258941, 124258943, 124258953, 124283241, 124283242, 124283243, 124283245, 124283246, 124283249, 124283267, 124283268, 124283290, 124271696, 124272080, 124272514, 124272524, 124272533, 124286322; prostaglandin-H2 D-isomerase / glutathione transferase: 124287807, 124287808, 124287810, 124287811, 124287815, 124287827, 124287828, 124283236, 124283240, 124283247, 124283248, 124283250, 124283252, 124283259, 124283264, 124283238; glutathione S-transferase kappa 1: 124260908.
* Aldophosphamide => Alcophosphamide. Aldophosphamide + NADH + H+ <=> Alcophosphamide + NAD+ (R08281, EC 1.1.1.1). Catalysed by S-(hydroxymethyl)glutathione dehydrogenase / alcohol dehydrogenase: 124291761.
* 2-Phenyl-1,3-propanediol monocarbamate => 3-Carbamoyl-2-phenylpropionaldehyde. 2-Phenyl-1,3-propanediol monocarbamate + NAD+ <=> 3-Carbamoyl-2-phenylpropionaldehyde + NADH + H+ (R08306, EC 1.1.1.1). Catalysed by S-(hydroxymethyl)glutathione dehydrogenase / alcohol dehydrogenase: 124291761.
* 4-Hydroxy-5-phenyltetrahydro-1,3-oxazin-2-one => 5-Phenyl-1,3-oxazinane-2,4-dione. 4-Hydroxy-5-phenyltetrahydro-1,3-oxazin-2-one + NAD+ <=> 5-Phenyl-1,3-oxazinane-2,4-dione + NADH + H+ (R08310, EC 1.1.1.1). Catalysed by S-(hydroxymethyl)glutathione dehydrogenase / alcohol dehydrogenase: 124291761.
* Didemethylcitalopram => Citalopram aldehyde. Didemethylcitalopram + H2O + Oxygen <=> Citalopram aldehyde + Ammonia + Hydrogen peroxide (R08348, EC 1.4.3.4). Catalysed by monoamine oxidase: 124277133, 124288115, 124253219, 124256345, 124256349, 124269312, 124269338, 124269339, 124270337, 124283389.
* Demethylcitalopram => Citalopram aldehyde. Demethylcitalopram + Oxygen + H2O <=> Citalopram aldehyde + Methylamine + Hydrogen peroxide (R08347, EC 1.4.3.4). Catalysed by monoamine oxidase: 124277133, 124288115, 124253219, 124256345, 124256349, 124269312, 124269338, 124269339, 124270337, 124283389.
* Citalopram (USP/INN) => Citalopram aldehyde. Citalopram + Oxygen + H2O <=> Citalopram aldehyde + Dimethylamine + Hydrogen peroxide (R08346, EC 1.4.3.4). Catalysed by monoamine oxidase: 124277133, 124288115, 124253219, 124256345, 124256349, 124269312, 124269338, 124269339, 124270337, 124283389.

Name of this pathway: Drug metabolism - cytochrome P450 - Haliotis rubra (blacklip abalone)
KEGG pathway hrj00982
Class: Metabolism > Xenobiotics biodegradation and metabolism
